# Protein modification > glycosylation > N-linked glycosylation > dolichol-phosphate-linked oligosaccharide precursor assembly > alpha-1,2-mannosyltransferase (ALG11)

Organism: Carpinus fangiana
Source: MapMan bin assignment (PLAZA 5.0)

Genes assigned to this bin (1):
- Cfa001301

Identifier: 18.1.1.4.5
Parent bin: Protein modification > glycosylation > N-linked glycosylation > dolichol-phosphate-linked oligosaccharide precursor assembly
